One subsystem of EMBL GEMs Devosia lucknowensis L15, a genome-scale metabolic model of Devosia lucknowensis L15: 18 reactions and 14 genes.
The model file names no subsystems; reactions are grouped by the subsystem or pathway that their identifiers have in BiGG, VMH, KEGG or MetaCyc, so a group may be only a fragment of its pathway.

reaction | equation | compartment | EC | gene rule | PMID
Adenosylhomocysteinase | S-Adenosyl-L-homocysteine + H2O <=> Adenosine + L-Homocysteine | cytosol | 3.3.1.1 | WP_086471226.1 | -
Methionine synthase | 5-Methyltetrahydrofolate + L-Homocysteine => H+ + L-Methionine + 5,6,7,8-Tetrahydrofolate | cytosol | 2.1.1.13 | WP_086469401.1 or WP_086470706.1 | -
Methionine adenosyltransferase | ATP + H2O + L-Methionine => S-Adenosyl-L-methionine + Phosphate + Diphosphate | cytosol | 2.5.1.6 | WP_086471455.1 | -
Methionine g lyase | H2O + L-Methionine => 2-Oxobutanoate + Ammonium + Methanethiol | cytosol | 4.4.1.11 | WP_086470612.1 | -
Methionine oxidation (spontaneous) | Hydrogen peroxide + L-Methionine => H2O + L-Methionine Sulfoxide | cytosol | - | none (spontaneous) | -
L-methionine-S-oxide reductase | L-Methionine Sulfoxide + Reduced thioredoxin => H2O + L-Methionine + Oxidized thioredoxin | cytosol | 1.8.4.14 | WP_086469329.1 or (WP_086471330.1 and WP_086471999.1) | -
Methionine oxidation 2 (spontaneous) | Hydrogen peroxide + L-Methionine => H2O + L-methionine-R-sulfoxide | cytosol | - | none (spontaneous) | -
L-methionine-R-sulfoxide reductase | L-methionine-R-sulfoxide + Reduced thioredoxin => H2O + L-Methionine + Oxidized thioredoxin | cytosol | 1.8.4.14 | WP_086470430.1 or (WP_086470663.1 and WP_086471999.1) | -
METS | 5-Methyltetrahydrofolate + L-Homocysteine => L-Methionine + 5,6,7,8-Tetrahydrofolate | cytosol | 2.1.1.13 | WP_086469401.1 | -
S-adenosylhomocysteine nucleosidase | S-Adenosyl-L-homocysteine + H2O => Adenine + S-Ribosyl-L-homocysteine | cytosol | 3.2.2.9 | WP_086469517.1 | -
Homoserine O trans acetylase | Acetyl-CoA + L-Homoserine <=> CoA + O Acetyl L homoserine | cytosol | 2.3.1.31 | WP_086469832.1 | -
O acetylhomoserine  thiol  lyase | Hydrogen sulfide + O Acetyl L homoserine => Acetate + H+ + L-Homocysteine | cytosol | 2.5.1.49 | WP_086470612.1 | -
Metb1 | L-Cysteine + O Acetyl L homoserine => Acetate + L-Cystathionine + H+ | cytosol | 2.5.1.48 | WP_086470612.1 | -
Cystathionine b-lyase | L-Cystathionine + H2O => L-Homocysteine + Ammonium + Pyruvate | cytosol | 4.4.1.8 | WP_086469246.1 or WP_086470612.1 or WP_086471131.1 | -
Homoserine O-succinyltransferase | L-Homoserine + Succinyl-CoA => CoA + O-Succinyl-L-homoserine | cytosol | 2.3.1.46 | WP_086469832.1 | -
O-succinylhomoserine lyase (L-cysteine) | L-Cysteine + O-Succinyl-L-homoserine => L-Cystathionine + H+ + Succinate | cytosol | 2.5.1.48 | WP_086470612.1 | -
O-succinylhomoserine lyase (H2S) | Hydrogen sulfide + O-Succinyl-L-homoserine => H+ + L-Homocysteine + Succinate | cytosol | 2.5.1.48 | WP_086470612.1 | -
O succinylhomoserine lyase  elimination   reversible | H2O + O-Succinyl-L-homoserine => 2-Oxobutanoate + H+ + Ammonium + Succinate | cytosol | 4.2.99.9 | WP_086470612.1 | -

Genes: WP_086471226.1, WP_086469517.1, WP_086470612.1, WP_086469246.1, WP_086471131.1, WP_086469832.1, WP_086471455.1, WP_086469401.1, WP_086470706.1, WP_086469329.1, WP_086471330.1, WP_086471999.1, WP_086470430.1, WP_086470663.1

Subsystem: Methionine Metabolism